Pathway: Naphthalene degradation - Thermosediminibacter oceani
KEGG pathway toc00626
Organism: Thermosediminibacter oceani (Prokaryotes > Bacteria > Clostridia > Thermosediminibacter)
Genes are placed on KEGG's reference pathway by orthology. The organism may not use every step.
Class: Metabolism > Xenobiotics biodegradation and metabolism

## Reactions
* 1-Hydroxymethylnaphthalene => 1-Naphthaldehyde. 1-Hydroxymethylnaphthalene + NAD+ <=> 1-Naphthaldehyde + NADH + H+ (R06917, EC 1.1.1.1). Catalysed by alcohol dehydrogenase: Toce_0214.
* (2-Naphthyl)methanol => 2-Naphthaldehyde. (2-Naphthyl)methanol + NAD+ <=> 2-Naphthaldehyde + NADH + H+ (R06927, EC 1.1.1.1). Catalysed by alcohol dehydrogenase: Toce_0214.
